Organism: Triticum turgidum
Source: MapMan bin assignment (PLAZA 5.0)

Genes assigned to this bin (5):
TRITD5Bv1G128360, TRITD7Av1G051570, TRITD7Bv1G026140, TRITD6Bv1G198710, TRITD6Av1G203610

MapMan bin: Photosynthesis > calvin cycle > ribulose-1,5-bisphosphat carboxylase/oxygenase (RuBisCo) activity > RuBisCo assembly > auxiliary co-chaperone (CPN20)
Identifier: 1.2.1.2.2
Parent bin: Photosynthesis > calvin cycle > ribulose-1,5-bisphosphat carboxylase/oxygenase (RuBisCo) activity > RuBisCo assembly
